Citric Acid Cycle in Cyanobium gracile PCC 6307
Subsystem of EMBL GEMs Cyanobium gracile PCC 6307, a genome-scale metabolic model of Cyanobium gracile PCC 6307. It holds 8 reactions and 7 genes.
The model file names no subsystems; reactions are grouped by the subsystem or pathway that their identifiers have in BiGG, VMH, KEGG or MetaCyc, so a group may be only a fragment of its pathway.

- Fumarate + H2O <-> L-Malate in the cytosol. Fumarase (EC 4.2.1.2), encoded by WP_015108394.1.
- L-Malate + NAD+ <-> H+ + NADH + Oxaloacetate in the cytosol. Malate dehydrogenase (EC 1.1.1.37), encoded by WP_015108663.1.
- Acetyl-CoA + H2O + Oxaloacetate -> Citrate + CoA + H+ in the cytosol. Citrate synthase (EC 2.3.3.3), encoded by WP_015110399.1.
- Citrate <-> Isocitrate in the cytosol. Aconitase (EC 4.2.1.3), encoded by WP_015109970.1.
- Isocitrate + NADP+ <-> 2-Oxoglutarate + CO2 + NADPH in the cytosol. Isocitrate dehydrogenase (NADP) (EC 1.1.1.42), encoded by WP_015109719.1.
- 2-Oxoglutarate + H+ -> CO2 + Succinic semialdehyde in the cytosol. 2 oxoglutarate decarboxylase (EC 4.1.1.71), encoded by WP_015108026.1.
- L-Malate + Ubiquinone-8 -> Oxaloacetate + Ubiquinol-8 in the cytosol. Malate dehydrogenase (ubiquinone 8 as acceptor), encoded by WP_015110804.1.
- L-Malate + Menaquinone 8 -> Menaquinol 8 + Oxaloacetate in the cytosol. Malate dehydrogenase (menaquinone 8 as acceptor), encoded by WP_015110804.1.

Genes: WP_015109970.1, WP_015110399.1, WP_015108394.1, WP_015109719.1, WP_015108663.1, WP_015110804.1, WP_015108026.1